Glucocorticoid receptor pathway
Canis familiaris pathway, WikiPathways WP2880
This pathway was inferred from Homo sapiens pathway WP2880.gpml (WP2880_r141771) with a 91.0% conversion rate.
Classified as: glucocorticoid signaling pathway; signaling pathway

The glucocorticoid receptor (GR, a.k.a. NR3C1) is a nuclear receptor that is activated upon binding of cortisol or glucocorticoids. It mainly regulates gene expression of several groups of genes in two ways. It can stimulate anti-inflammatory genes, or inhibit the transcription of pro-inflammatory genes.

How the pathway is wired (the order is not curated; it follows the arrows of the diagram):
1. GR ligand leads to NR3C1:HSP90AA1:PTGES3 complex
2. NR3C1:HSP90AA1:PTGES3 complex leads to NR3C1:Ligand complex + (HSP90AA1, PTGES3)
3. NR3C1:Ligand complex leads to 2xNR3C1:2xLigand complex
4. 2xNR3C1:2xLigand complex inhibits NFKB2 [nucleus]
5. 2xNR3C1:2xLigand complex inhibits JUN [nucleus]
6. 2xNR3C1:2xLigand complex leads to nGRE (2xNR3C1:2xLigand complex)
7. 2xNR3C1:2xLigand complex leads to GRE (2xNR3C1:2xLigand complex)
8. nGRE [nucleus] -- Genes [nucleus]
9. GRE [nucleus] -- Genes [nucleus]

Also drawn, without a connecting line: (EDN2, RGS2, CDC42EP3, FGD4, EPB41L4B, PPP1R14C, TGFBR3, ANKRD1, SEC14L1, DNER, CPEB4, AKAP13, POU5F1 (LOC481709)); (CCL20, ALOX5AP, TSC22D3, THBD); (MGAM, ANGPTL4, ETNK2, B3GNT5); (BHLHE40, ARL5B, ACKR3, ENC1, ZIC2, PLK2); (SPINK13, PRRG4, ADGRF4, GPR153, LRRC8A, SRGN, DNAJC15, ABHD2, CAVIN2, TNS4); (SERTAD2, CUL1, FGFBP1, SERPINB9); (SLC26A2, SCNN1A, SLC19A2, STOM, MT1IP); (NAV3, AMIGO2, KTN1, PMP2 (LOC487015)); (NR1I3, NR1I2, RXRA); (IL11, CCL2, PTGS2, PDE4B); (SNAI2, BIRC3, SPRY1, GADD45B, BIRC2, CDKN1C, TNFAIP3, MFGE8, S100P)

Members (70): JUN, NR3C1, NFKB2, HSP90AA1, PTGES3, BHLHE40, NAV3, IL11, AMIGO2, SERTAD2, ARL5B, ACKR3, CUL1, FGFBP1, KTN1, SERPINB9, CCL2, ENC1, PTGS2, ZIC2, LOC487015, PDE4B, PLK2, CCL20, EDN2, MGAM, RGS2, ALOX5AP, TSC22D3, CDC42EP3, SNAI2, BIRC3, SPINK13, SPRY1, GADD45B, PRRG4, FGD4, SLC26A2, EPB41L4B, ADGRF4, PPP1R14C, BIRC2, GPR153, TGFBR3, ANGPTL4, LRRC8A, ANKRD1, THBD, CDKN1C, SCNN1A, SLC19A2, TNFAIP3, SRGN, STOM, SEC14L1, DNAJC15, DNER, MFGE8, ABHD2, CPEB4, CAVIN2, ETNK2, B3GNT5, AKAP13, LOC481709, TNS4, S100P, NR1I3, NR1I2, RXRA

Compounds: GR ligand (CHEBI:63562), Ligand (CHEBI:63562)

Diagram labels: TATA box; GR inhibitory target genes; GR stimulatory target genes; Growth and apoptosis; Other; Signal transduction; Inflammation; Nuclear receptors; Metabolism; Transport
Notes on components:
- JUN: jun proto-oncogene
- NR3C1: nuclear receptor subfamily 3, group C, member 1 (glucocorticoid receptor)
- NFKB2: nuclear factor of kappa light polypeptide gene enhancer in B-cells 2 (p49/p100)
- HSP90AA1: heat shock protein 90kDa alpha (cytosolic), class A member 1
- PTGES3: prostaglandin E synthase 3 (cytosolic)
- BHLHE40: basic helix-loop-helix family, member e40
- NAV3: neuron navigator 3
- IL11: interleukin 11
- AMIGO2: adhesion molecule with Ig-like domain 2
- SERTAD2: SERTA domain containing 2
- ARL5B: ADP-ribosylation factor-like 5B
- ACKR3: atypical chemokine receptor 3
- FGFBP1: fibroblast growth factor binding protein 1
- KTN1: kinectin 1 (kinesin receptor)
- SERPINB9: serpin peptidase inhibitor, clade B (ovalbumin), member 9
- CCL2: chemokine (C-C motif) ligand 2
- ENC1: ectodermal-neural cortex 1 (with BTB domain)
- PTGS2: prostaglandin-endoperoxide synthase 2 (prostaglandin G/H synthase and cyclooxygenase)
- ZIC2: Zic family member 2
- PMP2 (LOC487015): peripheral myelin protein 2
- PDE4B: phosphodiesterase 4B, cAMP-specific
- PLK2: polo-like kinase 2
- CCL20: chemokine (C-C motif) ligand 20
- MGAM: maltase-glucoamylase
- RGS2: regulator of G-protein signaling 2
- ALOX5AP: arachidonate 5-lipoxygenase-activating protein
- TSC22D3: TSC22 domain family, member 3
- CDC42EP3: CDC42 effector protein (Rho GTPase binding) 3
- SNAI2: snail family zinc finger 2
- BIRC3: baculoviral IAP repeat containing 3
- SPINK13: serine peptidase inhibitor, Kazal type 13 (putative)
- SPRY1: sprouty homolog 1, antagonist of FGF signaling (Drosophila)
- GADD45B: growth arrest and DNA-damage-inducible, beta
- PRRG4: proline rich Gla (G-carboxyglutamic acid) 4 (transmembrane)
- FGD4: FYVE, RhoGEF and PH domain containing 4
- SLC26A2: solute carrier family 26 (anion exchanger), member 2
- EPB41L4B: erythrocyte membrane protein band 4.1 like 4B
- ADGRF4: adhesion G protein-coupled receptor F4
- PPP1R14C: protein phosphatase 1, regulatory (inhibitor) subunit 14C
- BIRC2: baculoviral IAP repeat containing 2
- GPR153: G protein-coupled receptor 153
- TGFBR3: transforming growth factor, beta receptor III
- ANGPTL4: angiopoietin-like 4
- LRRC8A: leucine rich repeat containing 8 family, member A
- ANKRD1: ankyrin repeat domain 1 (cardiac muscle)
- THBD: thrombomodulin
- CDKN1C: cyclin-dependent kinase inhibitor 1C (p57, Kip2)
- SCNN1A: sodium channel, non voltage gated 1 alpha subunit
- SLC19A2: solute carrier family 19 (thiamine transporter), member 2
- TNFAIP3: tumor necrosis factor, alpha-induced protein 3
- SEC14L1: SEC14-like 1 (S. cerevisiae)
- DNAJC15: DnaJ (Hsp40) homolog, subfamily C, member 15
- DNER: delta/notch-like EGF repeat containing
- MFGE8: milk fat globule-EGF factor 8 protein
- ABHD2: abhydrolase domain containing 2
- CPEB4: cytoplasmic polyadenylation element binding protein 4
- CAVIN2: serum deprivation response
- MT1IP: metallothionein 1I, pseudogene
- ETNK2: ethanolamine kinase 2
- B3GNT5: UDP-GlcNAc:betaGal beta-1,3-N-acetylglucosaminyltransferase 5
- AKAP13: A kinase (PRKA) anchor protein 13
- POU5F1 (LOC481709): POU class 5 homeobox 1
- S100P: S100 calcium binding protein P
- NR1I3: nuclear receptor subfamily 1, group I, member 3
- NR1I2: nuclear receptor subfamily 1, group I, member 2
- RXRA: retinoid X receptor, alpha
Literature for components:
- NR3C1: PMID 12573484
- NR3C1: PMID 12573484, 15541765
- NR1I3: PMID 12573484
- NR1I2: PMID 12573484
- RXRA: PMID 15610735, 11803135, 12573484
References:
- Tachibana K et al. . PMID 16197558
- Sugatani J et al. . PMID 11343253
- Bock KW . PMID 21420387
- Weiss C et al. (2008) TCDD deregulates contact inhibition in rat liver oval cells via Ah receptor, JunD and cyclin A. Oncogene. PMID 17952121
- Pavek P et al. (2008) Xenobiotic-induced transcriptional regulation of xenobiotic metabolizing enzymes of the cytochrome P450 superfamily in human extrahepatic tissues. Curr Drug Metab. PMID 18288955
- Li AC et al. . PMID 15489539
- Maglich JM et al. (2004) The nuclear receptor CAR is a regulator of thyroid hormone metabolism during caloric restriction. J Biol Chem. PMID 15004031
- Gadaleta RM et al. (2010) Bile acids and their nuclear receptor FXR: Relevance for hepatobiliary and gastrointestinal disease. Biochim Biophys Acta. PMID 20399894
- Hariparsad N et al. (2009) Identification of pregnane-X receptor target genes and coactivator and corepressor binding to promoter elements in human hepatocytes. Nucleic Acids Res. PMID 19129222
- Handschin C et al. . PMID 15581595
- Rochette-Egly C et al. (2009) Dynamic and combinatorial control of gene expression by nuclear retinoic acid receptors (RARs). Nucl Recept Signal. PMID 19471584
- Fijten RR et al. (2013) Pathways for ligand activated nuclear receptors to unravel the genomic responses induced by hepatotoxicants. Curr Drug Metab. PMID 24261707
- Maglich JM et al. (2003) Identification of a novel human constitutive androstane receptor (CAR) agonist and its use in the identification of CAR target genes. J Biol Chem. PMID 12611900
- Echchgadda I et al. (2007) The xenobiotic-sensing nuclear receptors pregnane X receptor, constitutive androstane receptor, and orphan nuclear receptor hepatocyte nuclear factor 4alpha in the regulation of human steroid-/bile acid-sulfotransferase. Mol Endocrinol. PMID 17595319
- Haarmann-Stemmann T et al. (2009) Growth factors, cytokines and their receptors as downstream targets of arylhydrocarbon receptor (AhR) signaling pathways. Biochem Pharmacol. PMID 18848820
- Rodríguez-Sosa M et al. . PMID 16289099
- Mandard S et al. (2004) Peroxisome proliferator-activated receptor alpha target genes. Cell Mol Life Sci. PMID 14999402
- Willson TM et al. (2002) PXR, CAR and drug metabolism. Nat Rev Drug Discov. PMID 12120277
- Pascussi JM et al. (2003) The expression of CYP2B6, CYP2C9 and CYP3A4 genes: a tangle of networks of nuclear and steroid receptors. Biochim Biophys Acta. PMID 12573484
- Smoak KA et al. (2004) Mechanisms of glucocorticoid receptor signaling during inflammation. Mech Ageing Dev. PMID 15541765
- Lindsey S et al. . PMID 21226706
- Cai Y et al. (2002) The role of hepatocyte RXR alpha in xenobiotic-sensing nuclear receptor-mediated pathways. Eur J Pharm Sci. PMID 11803135
- Hockley SL et al. (2007) AHR- and DNA-damage-mediated gene expression responses induced by benzo(a)pyrene in human cell lines. Chem Res Toxicol. PMID 17944540
- Mimura J et al. (2003) Functional role of AhR in the expression of toxic effects by TCDD. Biochim Biophys Acta. PMID 12573486
- Timsit YE et al. (2007) CAR and PXR: the xenobiotic-sensing receptors. Steroids. PMID 17284330
- Echchgadda I et al. (2004) Dehydroepiandrosterone sulfotransferase is a target for transcriptional induction by the vitamin D receptor. Mol Pharmacol. PMID 14978251
- Nilsson S et al. . PMID 21124311
- Wang JC et al. . PMID 15501915
- Jeon MS et al. (2000) The murine IL-2 promoter contains distal regulatory elements responsive to the Ah receptor, a member of the evolutionarily conserved bHLH-PAS transcription factor family. J Immunol. PMID 11120824
- Vezina CM et al. (2004) Subchronic exposure to TCDD, PeCDF, PCB126, and PCB153: effect on hepatic gene expression. Environ Health Perspect. PMID 15598615
- . PMID 12573484
- Köhle C et al. (2007) Coordinate regulation of Phase I and II xenobiotic metabolisms by the Ah receptor and Nrf2. Biochem Pharmacol. PMID 17266942
- Hashimoto K et al. . PMID 21908933
- . PMID 15340055
- Handschin C et al. (2005) Regulatory network of lipid-sensing nuclear receptors: roles for CAR, PXR, LXR, and FXR. Arch Biochem Biophys. PMID 15581595
- Drocourt L et al. (2002) Expression of CYP3A4, CYP2B6, and CYP2C9 is regulated by the vitamin D receptor pathway in primary human hepatocytes. J Biol Chem. PMID 11991950
- Rowlands JC et al. (1997) Aryl hydrocarbon receptor-mediated signal transduction. Crit Rev Toxicol. PMID 9099515
- Xu RX et al. (2004) A structural basis for constitutive activity in the human CAR/RXRalpha heterodimer. Mol Cell. PMID 15610735
- Gao H et al. (2008) Genome-wide identification of estrogen receptor alpha-binding sites in mouse liver. Mol Endocrinol. PMID 17901129
- Weiss C et al. (2005) TCDD induces c-jun expression via a novel Ah (dioxin) receptor-mediated p38-MAPK-dependent pathway. Oncogene. PMID 15897893
- Krogsdam AM et al. (2002) Nuclear receptor corepressor-dependent repression of peroxisome-proliferator-activated receptor delta-mediated transactivation. Biochem J. PMID 11903058
- Marchand A et al. (2005) 2,3,7,8-Tetrachlorodibenzo-p-dioxin induces insulin-like growth factor binding protein-1 gene expression and counteracts the negative effect of insulin. Mol Pharmacol. PMID 15496506
- Han S et al. (2009) Mechanism of vitamin D receptor inhibition of cholesterol 7alpha-hydroxylase gene transcription in human hepatocytes. Drug Metab Dispos. PMID 19106115
- Le Vee M et al. (2010) Involvement of aryl hydrocarbon receptor in basal and 2,3,7,8-tetrachlorodibenzo-p-dioxin-induced expression of target genes in primary human hepatocytes. Toxicol In Vitro. PMID 20619336